Lipopolysaccharide Biosynthesis / Recycling in Lactobacillus herbarum TCF032 E4
Subsystem of EMBL GEMs Lactobacillus herbarum TCF032 E4, a genome-scale metabolic model of Lactobacillus herbarum TCF032 E4. It holds 15 reactions and 2 genes.
The model file names no subsystems; reactions are grouped by the subsystem or pathway that their identifiers have in BiGG, VMH, KEGG or MetaCyc, so a group may be only a fragment of its pathway.

reaction | equation | compartment | EC | gene rule | PMID
3-deoxy -D-manno-octulosonic -acid 8-phosphate synthase | D-Arabinose 5-phosphate + H2O + Phosphoenolpyruvate => 3-Deoxy-D-manno-octulosonate 8-phosphate + Phosphate | cytosol | 2.5.1.55 | - | -
3-deoxy-manno-octulosonate-8-phosphatase | H2O + 3-Deoxy-D-manno-octulosonate 8-phosphate => 3-Deoxy-D-manno-2-octulosonate + Phosphate | cytosol | 3.1.3.45 | - | -
3-deoxy-manno-octulosonate cytidylyltransferase | CTP + 3-Deoxy-D-manno-2-octulosonate => CMP-3-deoxy-D-manno-octulosonate + Diphosphate | cytosol | 2.7.7.38 | - | -
3-deoxy-D-manno-octulosonic acid transferase | CMP-3-deoxy-D-manno-octulosonate + 2,3,2'3'-Tetrakis(beta-hydroxymyristoyl)-D-glucosaminyl-1,6-beta-D-glucosamine 1,4'-bisphosphate => CMP + H+ + KDO-lipid IV(A) | cytosol | 2.4.99.12 | - | -
3-deoxy-D-manno-octulosonic acid transferase | CMP-3-deoxy-D-manno-octulosonate + KDO-lipid IV(A) => CMP + H+ + KDO(2)-lipid IV(A) | cytosol | 2.4.99.13 | - | -
Endotoxin Synthesis (palmitoleoyl ACP) | Cis-hexadec-9-enoyl-[acyl-carrier protein] (n-C16:1) + KDO(2)-lipid IV(A) => Acyl carrier protein + KDO(2)-lipid IV(A) with palmitoleoyl | cytosol | - | - | -
UDP-N-acetylglucosamine acyltransferase | (R)-3-Hydroxytetradecanoyl-[acyl-carrier protein] + UDP-N-acetyl-D-glucosamine <=> Acyl carrier protein + UDP-3-O-(3-hydroxytetradecanoyl)-N-acetylglucosamine | cytosol | 2.3.1.129 | - | -
UDP-3-O-acetylglucosamine deacetylase | H2O + UDP-3-O-(3-hydroxytetradecanoyl)-N-acetylglucosamine => Acetate + UDP-3-O-(3-hydroxytetradecanoyl)-D-glucosamine | cytosol | 3.5.1.108 | - | -
UDP-3-O-(3-hydroxymyristoyl)glucosamine acyltransferase | (R)-3-Hydroxytetradecanoyl-[acyl-carrier protein] + UDP-3-O-(3-hydroxytetradecanoyl)-D-glucosamine => Acyl carrier protein + H+ + UDP-2,3-bis(3-hydroxytetradecanoyl)glucosamine | cytosol | 2.3.1.191 | - | -
Lipid A disaccaride synthase | 2,3-Bis(3-hydroxytetradecanoyl)-beta-D-glucosaminyl 1-phosphate + UDP-2,3-bis(3-hydroxytetradecanoyl)glucosamine => H+ + Lipid A Disaccharide + UDP | cytosol | 2.4.1.182 | - | -
Tetraacyldisaccharide 4'kinase | ATP + Lipid A Disaccharide => ADP + H+ + 2,3,2'3'-Tetrakis(beta-hydroxymyristoyl)-D-glucosaminyl-1,6-beta-D-glucosamine 1,4'-bisphosphate | cytosol | 2.7.1.130 | - | -
UDP-sugar hydrolase | H2O + UDP-2,3-bis(3-hydroxytetradecanoyl)glucosamine => 2 H+ + 2,3-Bis(3-hydroxytetradecanoyl)-beta-D-glucosaminyl 1-phosphate + UMP | cytosol | 3.6.1.54 | - | -
Endotoxin Synthesis (myristoyl transferase) | KDO(2)-lipid IV(A) with palmitoleoyl + Myristoyl-ACP (n-C14:0ACP) => Acyl carrier protein + Cold adapted KDO(2)-lipid (A) | cytosol | - | - | -
Lipid (cold) A transport via ABC system (periplasm) | ATP [cytosol] + H2O [cytosol] + Cold adapted KDO(2)-lipid (A) [cytosol] => ADP [cytosol] + H+ [cytosol] + Phosphate [cytosol] + Cold adapted KDO(2)-lipid (A) [periplasm] | several | - | WP_048000536.1 or WP_048000571.1 | -
Cold lipid A transport via vector (periplasm to extracellular) | Cold adapted KDO(2)-lipid (A) [periplasm] => Cold adapted KDO(2)-lipid (A) [extracellular space] | several | - | - | -